A KEGG organism pathway
Organism: Thiocapsa bogorovii (Prokaryotes > Bacteria > other Gammaproteobacteria > Thiocapsa)
Projected from a reference pathway through KEGG orthologs, so not all of it need apply to this organism.

Reactions:
  Benzoyl phosphate => Benzoate. Benzoyl phosphate + H2O <=> Benzoate + Orthophosphate (R01421, EC 3.6.1.7). Catalysed by acylphosphatase: LT988_22695.
  Phenol => 4-Hydroxybenzoate. 4-Hydroxybenzoate <=> Phenol + CO2 (R01238, EC 4.1.1.61). Catalysed by flavin prenyltransferase: LT988_19195.

The pathway described above: Aminobenzoate degradation - Thiocapsa bogorovii
KEGG pathway tbog00627
Class: Metabolism > Xenobiotics biodegradation and metabolism
